Organism: Palaeococcus pacificus DY20341, genome GCF_000725425.1 (Euryarchaeota); 4 of 9 orthologous groups of one pathway present.

- UbiA, 4-hydroxybenzoate polyprenyltransferase (COG0382; EC 2.5.1.39): PAP_RS00080 (WP_048163914.1, 281 aa), PAP_RS06875 (WP_158442503.1, 272 aa), PAP_RS07745 (WP_048165469.1, 261 aa)
  an all-trans-polyprenyl diphosphate + 4-hydroxybenzoate = a 4-hydroxy-3-(all-trans-polyprenyl)benzoate + diphosphate
- UbiD, 3-polyprenyl-4-hydroxybenzoate decarboxylase catalytic subunit (COG0043; EC 4.1.1.98): PAP_RS03905 (WP_048164790.1, 423 aa)
  a 4-hydroxy-3-(all-trans-polyprenyl)benzoate + H(+) = a 2-(all-trans-polyprenyl)phenol + CO2
- UbiX, 3-polyprenyl-4-hydroxybenzoate decarboxylase partner subunit (COG0163; EC 2.5.1.129): PAP_RS06670 (WP_048165271.1, 177 aa)
  dimethylallyl phosphate + FMNH2 = prenylated FMNH2 + phosphate
- UbiG, 2-polyprenyl-6-hydroxyphenol methylase (COG2227; EC 2.1.1.222): PAP_RS01055 (WP_048164176.1, 249 aa)
  a 3-(all-trans-polyprenyl)benzene-1,2-diol + S-adenosyl-L-methionine = a 2-methoxy-6-(all-trans-polyprenyl)phenol + S-adenosyl-L-homocysteine + H(+)
Not found in this genome: UbiC (COG3161), UbiH (COG0654), AarF (COG0661), COQ7 (COG2941), COQ4 (COG5031)

Pathway or system: Ubiquinone biosynthesis.
